Organism: Arabis nemorensis. Proteins placed by automatic annotation (unreviewed entries).

Sub-pathway: 1-deoxy-D-xylulose 5-phosphate from D-glyceraldehyde 3-phosphate and pyruvate
Step 1 of 1: 1-deoxy-D-xylulose-5-phosphate synthase (EC 2.2.1.7). Genes: ANE_LOCUS9313 (A0A565BB58), ANE_LOCUS11476 (A0A565BHB2), ANE_LOCUS24516 (A0A565CKG7)
  D-glyceraldehyde 3-phosphate + pyruvate + H(+) = 1-deoxy-D-xylulose 5-phosphate + CO2 [RHEA:12605]

Pathway: 1-deoxy-D-xylulose 5-phosphate biosynthesis (metabolic intermediate biosynthesis) in Arabis nemorensis.
